Gpc5
Organism: Mus musculus (translated from human by orthology)
Identifier: Q8CAL5
Protein name: Glypican-5

Regulation collected from pathway and interaction resources:
- Ptch1 (Protein patched homolog 1) acts on Gpc5 [Cellinker; PMID 21339334]
- Shh (Sonic hedgehog protein) acts on Gpc5 [CellTalkDB, Cellinker, EMBRACE, Fantom5, Ramilowski2015, STRING, connectomeDB2020, iTALK; PMID 21339334]
- Ar (Androgen receptor) regulates transcription of Gpc5 [HTRIdb; PMID 20610535]